Vesicle trafficking > post-Golgi trafficking > clathrin coated vesicle (CCV) machinery > AP-2 cargo adaptor complex > small subunit sigma (AP2S)
Lolium perenne, MapMan bin assignment (PLAZA 5.0)

Identifier: 22.3.1.3.4
Parent bin: Vesicle trafficking > post-Golgi trafficking > clathrin coated vesicle (CCV) machinery > AP-2 cargo adaptor complex

Genes assigned to this bin (2):
- V3.Lp_chr5_0G6534
- V3.Lp_chr4_0G10760
